Vibrio parahaemolyticus 20140829008-1
=====================================

Carbohydrate-active enzymes of this genome, by CAZy family (locus or protein name [GenBank protein]).
Taxonomy ID: 670
Lineage: cellular organisms; Bacteria; Pseudomonadati; Pseudomonadota; Gammaproteobacteria; Vibrionales; Vibrionaceae; Vibrio; Vibrio harveyi group
Glycoside Hydrolases (GH) in 48 proteins; GlycosylTransferases (GT) in 34 proteins; Polysaccharide Lyases (PL) in 2 proteins; Carbohydrate Esterases (CE) in 3 proteins; Auxiliary Activitys (AA) in 2 proteins; Carbohydrate-Binding Modules (CBM) in 20 proteins

GH1 (1): EHC66_19220 [QHH06414.1]
GH2 (2): EHC66_20105 [QHH06585.1]; EHC66_03995 [QHH03496.1]
GH3 (1): EHC66_13690 [QHH05266.1]
GH4 (2): EHC66_17995 [QHH06181.1]; EHC66_02510 [QHH03246.1]
GH5 (1): EHC66_04035 [QHH03502.1]
GH9 (1): EHC66_03580 [QHH03417.1]
GH13 (7): EHC66_17595 [QHH06104.1]; EHC66_00050 [QHH02838.1]; EHC66_17720 [QHH06129.1]; EHC66_23575 (AmyS) [QHH07238.1]; EHC66_17470 [QHH06079.1]; EHC66_12830 (TreC) [QHH05109.1]; EHC66_20835 [QHH06728.1]
GH18 (1): EHC66_24920 [QHH07478.1]
GH18+CBM5 (1): EHC66_18545 [QHH06290.1]
GH19+CBM5 (1): EHC66_13270 [QHH05193.1]
GH20 (2): EHC66_03570 [QHH03415.1]; EHC66_12520 [QHH05065.1]
GH23 (5): EHC66_19620 [QHH06492.1]; EHC66_13630 [QHH05254.1]; EHC66_13060 (MltF) [QHH05155.1]; EHC66_02645 (MltC) [QHH03252.1]; EHC66_13655 [QHH05259.1]
GH23+CBM50+CBM50+CBM50 (1): EHC66_04550 [QHH03602.1]
GH36 (1): EHC66_10435 [QHH04682.1]
GH63 (1): EHC66_18780 [QHH06336.1]
GH73 (1): EHC66_12370 (FlgJ) [QHH05038.1]
GH77 (1): EHC66_17610 [QHH06107.1]
GH94 (1): EHC66_03565 [QHH03414.1]
GH102 (1): EHC66_04175 [QHH03530.1]
GH103 (1): EHC66_11915 [QHH04950.1]
GH108 (1): EHC66_20385 [QHH06639.1]
GHnc (8): EHC66_08600 [QHH04337.1]; EHC66_24560 [QHH07681.1]; EHC66_26740 [QHH07846.1]; EHC66_11785 [QHH04927.1]; EHC66_03300 [QHH03363.1]; EHC66_26335 [QHH07769.1]; EHC66_05745 (MltG) [QHH03827.1]; EHC66_12785 [QHH05100.1]
GT1 (1): EHC66_15220 [QHH05552.1]
GT2 (8): EHC66_15250 [QHH05558.1]; EHC66_11840 [QHH04937.1]; EHC66_15235 [QHH05555.1]; EHC66_05890 [QHH03855.1]; EHC66_08945 [QHH04400.1]; EHC66_20535 [QHH06669.1]; EHC66_15360 [QHH05580.1]; EHC66_15410 [QHH05590.1]
GT4 (9): EHC66_15415 [QHH05591.1]; EHC66_08900 [QHH04392.1]; EHC66_08910 [QHH04394.1]; EHC66_25600 [QHH07601.1]; EHC66_08940 [QHH04399.1]; EHC66_08905 [QHH04393.1]; EHC66_15230 [QHH05554.1]; EHC66_15350 [QHH05578.1]; EHC66_25615 [QHH07604.1]
GT5 (1): EHC66_11145 (GlgA) [QHH04809.1]
GT9 (2): EHC66_15405 [QHH05589.1]; EHC66_15335 (WaaF) [QHH05575.1]
GT19 (1): EHC66_04505 [QHH03593.1]
GT25 (1): EHC66_15345 [QHH05577.1]
GT28 (1): EHC66_14115 (MurG) [QHH05343.1]
GT30 (1): EHC66_15340 [QHH05576.1]
GT35 (1): EHC66_17615 [QHH06108.1]
GT51 (3): EHC66_17600 [QHH06105.1]; EHC66_01875 [QHH03133.1]; EHC66_03515 (MrcB) [QHH03404.1]
GT119 (3): EHC66_14120 (FtsW) [QHH05344.1]; EHC66_12780 (RodA) [QHH05099.1]; EHC66_18340 (RodA) [QHH06250.1]
GT121 (1): EHC66_08920 [QHH05908.1]
GTnc (1): EHC66_08925 [QHH04396.1]
PL9 (1): EHC66_18700 [QHH06320.1]
PL22 (1): EHC66_18710 [QHH06322.1]
CE4+CBM12+CBM12 (1): EHC66_02490 [QHH03242.1]
CE9 (1): EHC66_12150 [QHH04995.1]
CE11 (1): EHC66_14090 [QHH05338.1]
AA10+CBM5 (1): EHC66_18730 [QHH06326.1]
AA10+CBM73 (1): EHC66_17495 (GbpA) [QHH06084.1]
CBM5+CBM73 (1): EHC66_08155 [QHH04253.1]
CBM5+CBM73+GH18 (1): EHC66_04335 [QHH03561.1]
CBM5+GH18+CBM5 (1): EHC66_22800 [QHH07093.1]
CBM34+GH13 (1): EHC66_05595 [QHH03799.1]
CBM41+CBM48+GH13 (1): EHC66_17705 (PulA) [QHH06126.1]
CBM48+GH13 (2): EHC66_17740 (GlgX) [QHH06133.1]; EHC66_17605 (GlgB) [QHH06106.1]
CBM50 (2): EHC66_16330 [QHH05754.1]; EHC66_03025 [QHH03324.1]
CBM50+CBM50+CBM50 (1): EHC66_01530 [QHH03064.1]
CBM69 (1): EHC66_17725 [QHH06130.1]